FMN biosynthesis in Desulfofundulus australicus DSM 11792

Class: Cofactor biosynthesis. Proteins placed by automatic annotation (unreviewed entries).

Sub-pathway: FMN from riboflavin (ATP route)
Step 1 of 1: riboflavin kinase (EC 2.7.1.26); FAD synthase (EC 2.7.7.2). Genes: SAMN02745218_00527 (A0A1M4UNW9)
  riboflavin + ATP = FMN + ADP + H(+) [RHEA:14357]
  FMN + ATP + H(+) = FAD + diphosphate [RHEA:17237]
